Organism: Panicum hallii
Source: MapMan bin assignment (PLAZA 5.0)

Genes assigned to this bin (1):
- Pahal.8G030900

MapMan bin: Photosynthesis > calvin cycle > ribulose-1,5-bisphosphat carboxylase/oxygenase (RuBisCo) activity > RuBisCo regulation > carboxy-D-arabinitol-1-phosphatase (CA1PP)
Identifier: 1.2.1.3.4
Parent bin: Photosynthesis > calvin cycle > ribulose-1,5-bisphosphat carboxylase/oxygenase (RuBisCo) activity > RuBisCo regulation
